L-proline biosynthesis in Halomonas elongata DSM 2581

Class: Amino-acid biosynthesis. Proteins placed by automatic annotation (unreviewed entries).

Sub-pathway: L-glutamate 5-semialdehyde from L-glutamate
Step 1 of 2: glutamate 5-kinase (EC 2.7.2.11). Genes: proB (HELO_1313, E1V5T4)
  L-glutamate + ATP = L-glutamyl 5-phosphate + ADP [RHEA:14877]
Step 2 of 2: glutamate-5-semialdehyde dehydrogenase (EC 1.2.1.41). Genes: proA (HELO_2193, E1VB16)
  L-glutamate 5-semialdehyde + phosphate + NADP(+) = L-glutamyl 5-phosphate + NADPH + H(+) [RHEA:19541]

Sub-pathway: L-proline from L-glutamate 5-semialdehyde
Step 1 of 1: pyrroline-5-carboxylate reductase (EC 1.5.1.2). Genes: proC (HELO_4115, E1VAQ0)
  L-proline + NAD(+) = (S)-1-pyrroline-5-carboxylate + NADH + 2 H(+) [RHEA:14105]
  L-proline + NADP(+) = (S)-1-pyrroline-5-carboxylate + NADPH + 2 H(+) [RHEA:14109]
